# D-Amino acid metabolism - Candidatus Chromulinivorax destructor
KEGG pathway cdes00470
Organism: Candidatus Chromulinivorax destructor (Prokaryotes > Bacteria > Bacteria incertae sedis > Chromulinivorax)
Projected from a reference pathway through KEGG orthologs, so not all of it need apply to this organism.
Only part of this genome's gene assignments is listed here.
Class: Metabolism > Metabolism of other amino acids

Reactions
- L-Alanine <=> D-Alanine (R00401, EC 5.1.1.1). Catalysed by alanine racemase: alr (C0J27_03005), alr (C0J27_04030).
- D-Glutamate => UDP-N-acetylmuramoyl-L-alanyl-D-glutamate. ATP + UDP-N-acetylmuramoyl-L-alanine + D-Glutamate <=> ADP + Orthophosphate + UDP-N-acetylmuramoyl-L-alanyl-D-glutamate (R02783, EC 6.3.2.9). Catalysed by UDP-N-acetylmuramoylalanine--D-glutamate ligase: murD (C0J27_00580).
